FAD biosynthesis in Caldicellulosiruptor kronotskyensis 2002

Class: Cofactor biosynthesis. Proteins placed by automatic annotation (unreviewed entries).

Sub-pathway: FAD from FMN
Step 1 of 1: FAD synthase (EC 2.7.7.2); riboflavin kinase (EC 2.7.1.26). Genes: Calkro_1639 (E4SFG6)
  FMN + ATP + H(+) = FAD + diphosphate [RHEA:17237]
  riboflavin + ATP = FMN + ADP + H(+) [RHEA:14357]
